Polypeptide chain elongation in Brachybacterium phenoliresistens

Class: Protein biosynthesis. Proteins placed by automatic annotation (unreviewed entries).

Other members. Genes: efp (BF93_07470, Z9JYF4)
